A KEGG organism pathway
Organism: Lactobacillus delbrueckii subsp. bulgaricus ND02 (Prokaryotes > Bacteria > Bacilli > Lactobacillus)
Genes are placed on KEGG's reference pathway by orthology. The organism may not use every step.

## Reaction sequence 1
1) Acetyl-[acyl-carrier protein] + Malonyl-[acyl-carrier protein] => Acetoacetyl-[acp]. Acetyl-[acyl-carrier protein] + Malonyl-[acyl-carrier protein] <=> Acetoacetyl-[acp] + CO2 + Acyl-carrier protein (R04355, EC 2.3.1.179). Catalysed by 3-oxoacyl-[acyl-carrier-protein] synthase II: fabF (LDBND_0826).
2) Acetoacetyl-[acp] <=> (3R)-3-Hydroxybutanoyl-[acyl-carrier protein]. (3R)-3-Hydroxybutanoyl-[acyl-carrier protein] + NADP+ <=> Acetoacetyl-[acp] + NADPH + H+ (R04533, EC 1.1.1.100). Catalysed by 3-oxoacyl-[acyl-carrier protein] reductase: LDBND_0539, LDBND_0825.
3) (3R)-3-Hydroxybutanoyl-[acyl-carrier protein] <=> But-2-enoyl-[acyl-carrier protein]. (3R)-3-Hydroxybutanoyl-[acyl-carrier protein] <=> But-2-enoyl-[acyl-carrier protein] + H2O (R04428, EC 4.2.1.59). Catalysed by 3-hydroxyacyl-[acyl-carrier-protein] dehydratase: fabZ (LDBND_0828), LDBND_1618.
4) But-2-enoyl-[acyl-carrier protein] <=> Butyryl-[acp]. Butyryl-[acp] + NAD+ <=> But-2-enoyl-[acyl-carrier protein] + NADH + H+ (R04429, EC 1.3.1.9). Catalysed by enoyl-[acyl-carrier protein] reductase I: LDBND_0832. Alternatively: Butyryl-[acp] + NADP+ <=> But-2-enoyl-[acyl-carrier protein] + NADPH + H+ (R04430, EC 1.3.1.10). Catalysed by enoyl-[acyl-carrier protein] reductase I: LDBND_0832.
5) Butyryl-[acp] + Malonyl-[acyl-carrier protein] => 3-Oxohexanoyl-[acp]. Butyryl-[acp] + Malonyl-[acyl-carrier protein] <=> 3-Oxohexanoyl-[acp] + CO2 + Acyl-carrier protein (R04952, EC 2.3.1.179). Catalysed by 3-oxoacyl-[acyl-carrier-protein] synthase II: fabF.
6) 3-Oxohexanoyl-[acp] <=> (3R)-3-Hydroxyhexanoyl-[acyl-carrier protein]. (3R)-3-Hydroxyhexanoyl-[acyl-carrier protein] + NADP+ <=> 3-Oxohexanoyl-[acp] + NADPH + H+ (R04953, EC 1.1.1.100). Catalysed by 3-oxoacyl-[acyl-carrier protein] reductase: LDBND_0539, LDBND_0825.
7) (3R)-3-Hydroxyhexanoyl-[acyl-carrier protein] <=> trans-Hex-2-enoyl-[acp]. (3R)-3-Hydroxyhexanoyl-[acyl-carrier protein] <=> trans-Hex-2-enoyl-[acp] + H2O (R04954, EC 4.2.1.59). Catalysed by 3-hydroxyacyl-[acyl-carrier-protein] dehydratase: fabZ, LDBND_1618.
8) trans-Hex-2-enoyl-[acp] <=> Hexanoyl-[acp]. Hexanoyl-[acp] + NAD+ <=> trans-Hex-2-enoyl-[acp] + NADH + H+ (R04955, EC 1.3.1.9). Catalysed by enoyl-[acyl-carrier protein] reductase I: LDBND_0832. Alternatively: Hexanoyl-[acp] + NADP+ <=> trans-Hex-2-enoyl-[acp] + NADPH + H+ (R04956, EC 1.3.1.10). Catalysed by enoyl-[acyl-carrier protein] reductase I: LDBND_0832.
9) Hexanoyl-[acp] + Malonyl-[acyl-carrier protein] => 3-Oxooctanoyl-[acp]. Hexanoyl-[acp] + Malonyl-[acyl-carrier protein] <=> 3-Oxooctanoyl-[acp] + CO2 + Acyl-carrier protein (R04957, EC 2.3.1.179). Catalysed by 3-oxoacyl-[acyl-carrier-protein] synthase II: fabF.
10) 3-Oxooctanoyl-[acp] <=> (3R)-3-Hydroxyoctanoyl-[acyl-carrier protein]. (3R)-3-Hydroxyoctanoyl-[acyl-carrier protein] + NADP+ <=> 3-Oxooctanoyl-[acp] + NADPH + H+ (R04536, EC 1.1.1.100). Catalysed by 3-oxoacyl-[acyl-carrier protein] reductase: LDBND_0539, LDBND_0825.
11) (3R)-3-Hydroxyoctanoyl-[acyl-carrier protein] <=> trans-Oct-2-enoyl-[acp]. (3R)-3-Hydroxyoctanoyl-[acyl-carrier protein] <=> trans-Oct-2-enoyl-[acp] + H2O (R04537, EC 4.2.1.59). Catalysed by 3-hydroxyacyl-[acyl-carrier-protein] dehydratase: fabZ, LDBND_1618.
12) trans-Oct-2-enoyl-[acp] <=> Octanoyl-[acp]. Octanoyl-[acp] + NAD+ <=> trans-Oct-2-enoyl-[acp] + NADH + H+ (R04958, EC 1.3.1.9). Catalysed by enoyl-[acyl-carrier protein] reductase I: LDBND_0832. Alternatively: Octanoyl-[acp] + NADP+ <=> trans-Oct-2-enoyl-[acp] + NADPH + H+ (R04959, EC 1.3.1.10). Catalysed by enoyl-[acyl-carrier protein] reductase I: LDBND_0832.
13) Octanoyl-[acp] + Malonyl-[acyl-carrier protein] => 3-Oxodecanoyl-[acp]. Octanoyl-[acp] + Malonyl-[acyl-carrier protein] <=> 3-Oxodecanoyl-[acp] + CO2 + Acyl-carrier protein (R04960, EC 2.3.1.179). Catalysed by 3-oxoacyl-[acyl-carrier-protein] synthase II: fabF.
14) 3-Oxodecanoyl-[acp] <=> (3R)-3-Hydroxydecanoyl-[acyl-carrier protein]. (3R)-3-Hydroxydecanoyl-[acyl-carrier protein] + NADP+ <=> 3-Oxodecanoyl-[acp] + NADPH (R04534, EC 1.1.1.100). Catalysed by 3-oxoacyl-[acyl-carrier protein] reductase: LDBND_0539, LDBND_0825.
15) (3R)-3-Hydroxydecanoyl-[acyl-carrier protein] <=> trans-Dec-2-enoyl-[acp]. (3R)-3-Hydroxydecanoyl-[acyl-carrier protein] <=> trans-Dec-2-enoyl-[acp] + H2O (R04535, EC 4.2.1.59). Catalysed by 3-hydroxyacyl-[acyl-carrier-protein] dehydratase: fabZ, LDBND_1618.
16) trans-Dec-2-enoyl-[acp] <=> Decanoyl-[acp]. Decanoyl-[acp] + NAD+ <=> trans-Dec-2-enoyl-[acp] + NADH + H+ (R04961, EC 1.3.1.9). Catalysed by enoyl-[acyl-carrier protein] reductase I: LDBND_0832. Alternatively: Decanoyl-[acp] + NADP+ <=> trans-Dec-2-enoyl-[acp] + NADPH + H+ (R04962, EC 1.3.1.10). Catalysed by enoyl-[acyl-carrier protein] reductase I: LDBND_0832.
17) Decanoyl-[acp] + Malonyl-[acyl-carrier protein] => 3-Oxododecanoyl-[acp]. Decanoyl-[acp] + Malonyl-[acyl-carrier protein] <=> 3-Oxododecanoyl-[acp] + CO2 + Acyl-carrier protein (R04963, EC 2.3.1.179). Catalysed by 3-oxoacyl-[acyl-carrier-protein] synthase II: fabF.
18) 3-Oxododecanoyl-[acp] <=> (3R)-3-Hydroxydodecanoyl-[acyl-carrier protein]. (3R)-3-Hydroxydodecanoyl-[acyl-carrier protein] + NADP+ <=> 3-Oxododecanoyl-[acp] + NADPH + H+ (R04964, EC 1.1.1.100). Catalysed by 3-oxoacyl-[acyl-carrier protein] reductase: LDBND_0539, LDBND_0825.
19) (3R)-3-Hydroxydodecanoyl-[acyl-carrier protein] <=> trans-Dodec-2-enoyl-[acp]. (3R)-3-Hydroxydodecanoyl-[acyl-carrier protein] <=> trans-Dodec-2-enoyl-[acp] + H2O (R04965, EC 4.2.1.59). Catalysed by 3-hydroxyacyl-[acyl-carrier-protein] dehydratase: fabZ, LDBND_1618.
20) trans-Dodec-2-enoyl-[acp] <=> Dodecanoyl-[acyl-carrier protein]. Dodecanoyl-[acyl-carrier protein] + NAD+ <=> trans-Dodec-2-enoyl-[acp] + NADH + H+ (R04724, EC 1.3.1.9). Catalysed by enoyl-[acyl-carrier protein] reductase I: LDBND_0832. Alternatively: Dodecanoyl-[acyl-carrier protein] + NADP+ <=> trans-Dodec-2-enoyl-[acp] + NADPH + H+ (R04725, EC 1.3.1.10). Catalysed by enoyl-[acyl-carrier protein] reductase I: LDBND_0832.
21) Dodecanoyl-[acyl-carrier protein] + Malonyl-[acyl-carrier protein] => 3-Oxotetradecanoyl-[acp]. Dodecanoyl-[acyl-carrier protein] + Malonyl-[acyl-carrier protein] <=> 3-Oxotetradecanoyl-[acp] + CO2 + Acyl-carrier protein (R04726, EC 2.3.1.179). Catalysed by 3-oxoacyl-[acyl-carrier-protein] synthase II: fabF.
22) 3-Oxotetradecanoyl-[acp] <=> (3R)-3-Hydroxytetradecanoyl-[acyl-carrier protein]. (3R)-3-Hydroxytetradecanoyl-[acyl-carrier protein] + NADP+ <=> 3-Oxotetradecanoyl-[acp] + NADPH + H+ (R04566, EC 1.1.1.100). Catalysed by 3-oxoacyl-[acyl-carrier protein] reductase: LDBND_0539, LDBND_0825.
23) (3R)-3-Hydroxytetradecanoyl-[acyl-carrier protein] <=> trans-Tetradec-2-enoyl-[acp]. (3R)-3-Hydroxytetradecanoyl-[acyl-carrier protein] <=> trans-Tetradec-2-enoyl-[acp] + H2O (R04568, EC 4.2.1.59). Catalysed by 3-hydroxyacyl-[acyl-carrier-protein] dehydratase: fabZ, LDBND_1618.
24) trans-Tetradec-2-enoyl-[acp] <=> Tetradecanoyl-[acp]. Tetradecanoyl-[acp] + NAD+ <=> trans-Tetradec-2-enoyl-[acp] + NADH + H+ (R04966, EC 1.3.1.9). Catalysed by enoyl-[acyl-carrier protein] reductase I: LDBND_0832. Alternatively: Tetradecanoyl-[acp] + NADP+ <=> trans-Tetradec-2-enoyl-[acp] + NADPH + H+ (R04967, EC 1.3.1.10). Catalysed by enoyl-[acyl-carrier protein] reductase I: LDBND_0832.
25) Tetradecanoyl-[acp] + Malonyl-[acyl-carrier protein] => 3-Oxohexadecanoyl-[acp]. Tetradecanoyl-[acp] + Malonyl-[acyl-carrier protein] <=> 3-Oxohexadecanoyl-[acp] + CO2 + Acyl-carrier protein (R04968, EC 2.3.1.179). Catalysed by 3-oxoacyl-[acyl-carrier-protein] synthase II: fabF.
26) 3-Oxohexadecanoyl-[acp] <=> (3R)-3-Hydroxypalmitoyl-[acyl-carrier protein]. (3R)-3-Hydroxypalmitoyl-[acyl-carrier protein] + NADP+ <=> 3-Oxohexadecanoyl-[acp] + NADPH + H+ (R04543, EC 1.1.1.100). Catalysed by 3-oxoacyl-[acyl-carrier protein] reductase: LDBND_0539, LDBND_0825.
27) (3R)-3-Hydroxypalmitoyl-[acyl-carrier protein] <=> trans-Hexadec-2-enoyl-[acp]. (3R)-3-Hydroxypalmitoyl-[acyl-carrier protein] <=> trans-Hexadec-2-enoyl-[acp] + H2O (R04544, EC 4.2.1.59). Catalysed by 3-hydroxyacyl-[acyl-carrier-protein] dehydratase: fabZ, LDBND_1618.
28) trans-Hexadec-2-enoyl-[acp] <=> Hexadecanoyl-[acp]. Hexadecanoyl-[acp] + NAD+ <=> trans-Hexadec-2-enoyl-[acp] + NADH + H+ (R04969, EC 1.3.1.9). Catalysed by enoyl-[acyl-carrier protein] reductase I: LDBND_0832. Alternatively: Hexadecanoyl-[acp] + NADP+ <=> trans-Hexadec-2-enoyl-[acp] + NADPH + H+ (R04970, EC 1.3.1.10). Catalysed by enoyl-[acyl-carrier protein] reductase I: LDBND_0832.

## Reaction sequence 2 (genes listed for only part of it)
1) Acetyl-CoA <=> Malonyl-CoA. ATP + Acetyl-CoA + HCO3- <=> ADP + Orthophosphate + Malonyl-CoA (R00742, EC 6.4.1.2). Catalysed by acetyl-CoA carboxylase, biotin carboxylase subunit: LDBND_0829; acetyl-CoA carboxylase carboxyl transferase subunit alpha: LDBND_0831; acetyl-CoA carboxylase carboxyl transferase subunit beta: LDBND_0830; acetyl-CoA carboxylase biotin carboxyl carrier protein: accB (LDBND_0827).
2) Malonyl-CoA => Malonyl-[acyl-carrier protein]. Malonyl-CoA + Acyl-carrier protein <=> CoA + Malonyl-[acyl-carrier protein] (R01626, EC 2.3.1.39). Catalysed by [acyl-carrier-protein] S-malonyltransferase: LDBND_0824.
3) From the substrate of step 1: Acetyl-CoA => Acetyl-[acyl-carrier protein]. Reaction R01624. No gene is listed for this step.
4) Acetyl-[acyl-carrier protein] + Malonyl-[acyl-carrier protein] => Acetoacetyl-[acp]. Reaction R04355 (fabF), as in step 1 of reaction sequence 1.
  Alternative to steps 3-4: Acetyl-CoA + Malonyl-[acyl-carrier protein] => Acetoacetyl-[acp]. Acetyl-CoA + Malonyl-[acyl-carrier protein] <=> Acetoacetyl-[acp] + CoA + CO2 (R10707, EC 2.3.1.180). Catalysed by 3-oxoacyl-[acyl-carrier-protein] synthase III: LDBND_0822.

## Further reactions
  Acyl-[acyl-carrier protein] + Malonyl-[acyl-carrier protein] => 3-Oxoacyl-[acyl-carrier protein]. Acyl-[acyl-carrier protein] + Malonyl-[acyl-carrier protein] <=> 3-Oxoacyl-[acyl-carrier protein] + CO2 + Acyl-carrier protein (R02768, EC 2.3.1.179). Catalysed by 3-oxoacyl-[acyl-carrier-protein] synthase II: fabF.
  3-Oxoacyl-[acyl-carrier protein] <=> (3R)-3-Hydroxyacyl-[acyl-carrier protein]. (3R)-3-Hydroxyacyl-[acyl-carrier protein] + NADP+ <=> 3-Oxoacyl-[acyl-carrier protein] + NADPH + H+ (R02767, EC 1.1.1.100). Catalysed by 3-oxoacyl-[acyl-carrier protein] reductase: LDBND_0539, LDBND_0825.
  (3R)-3-Hydroxyacyl-[acyl-carrier protein] <=> trans-2,3-Dehydroacyl-[acyl-carrier protein]. (3R)-3-Hydroxyacyl-[acyl-carrier protein] <=> trans-2,3-Dehydroacyl-[acyl-carrier protein] + H2O (R10208, EC 4.2.1.59). Catalysed by 3-hydroxyacyl-[acyl-carrier-protein] dehydratase: fabZ, LDBND_1618.
  trans-2,3-Dehydroacyl-[acyl-carrier protein] <=> Acyl-[acyl-carrier protein]. Acyl-[acyl-carrier protein] + NAD+ <=> trans-2,3-Dehydroacyl-[acyl-carrier protein] + NADH + H+ (R01403, EC 1.3.1.9). Catalysed by enoyl-[acyl-carrier protein] reductase I: LDBND_0832.
  trans-2,3-Dehydroacyl-[acyl-carrier protein] <=> Acyl-[acyl-carrier protein]. Acyl-[acyl-carrier protein] + NADP+ <=> trans-2,3-Dehydroacyl-[acyl-carrier protein] + NADPH + H+ (R01404, EC 1.3.1.10). Catalysed by enoyl-[acyl-carrier protein] reductase I: LDBND_0832.
  Hexadecanoyl-[acp] + Malonyl-[acyl-carrier protein] => 3-Oxostearoyl-[acp]. Hexadecanoyl-[acp] + Malonyl-[acyl-carrier protein] <=> 3-Oxostearoyl-[acp] + Acyl-carrier protein + CO2 (R07762, EC 2.3.1.179). Catalysed by 3-oxoacyl-[acyl-carrier-protein] synthase II: fabF.
  3-Oxostearoyl-[acp] <=> (3R)-3-Hydroxyoctadecanoyl-[acyl-carrier protein]. 3-Oxostearoyl-[acp] + NADPH + H+ <=> (3R)-3-Hydroxyoctadecanoyl-[acyl-carrier protein] + NADP+ (R07763, EC 1.1.1.100). Catalysed by 3-oxoacyl-[acyl-carrier protein] reductase: LDBND_0539, LDBND_0825.
  (3R)-3-Hydroxyoctadecanoyl-[acyl-carrier protein] <=> (2E)-Octadecenoyl-[acp]. (3R)-3-Hydroxyoctadecanoyl-[acyl-carrier protein] <=> (2E)-Octadecenoyl-[acp] + H2O (R07764, EC 2.3.1.-, 4.2.1.-). Catalysed by 3-hydroxyacyl-[acyl-carrier-protein] dehydratase: fabZ, LDBND_1618.
  (2E)-Octadecenoyl-[acp] <=> Octadecanoyl-[acyl-carrier protein]. (2E)-Octadecenoyl-[acp] + NADH + H+ <=> Octadecanoyl-[acyl-carrier protein] + NAD+ (R07765, EC 1.3.1.9). Catalysed by enoyl-[acyl-carrier protein] reductase I: LDBND_0832.

## Other genes on the map
  LDBND_0823: Acyl carrier protein [K02078]
  LDBND_1325: Acyl carrier protein [K02078]

This pathway is Fatty acid biosynthesis - Lactobacillus delbrueckii subsp. bulgaricus ND02.
KEGG pathway lde00061
Class: Metabolism > Lipid metabolism

## Modules complete in this genome
  Fatty acid biosynthesis, initiation (M00082)
  Fatty acid biosynthesis, elongation (M00083)
